A KEGG organism pathway
Organism: Klebsiella ornithinolytica S12 (Prokaryotes > Bacteria > Enterobacteria > Klebsiella)
The steps and any description are KEGG's general ones. This genome's genes are matched to them by orthology.

[Reactions]
- L-Glutamate => L-Glutamyl 5-phosphate. ATP + L-Glutamate <=> ADP + L-Glutamyl 5-phosphate (R00239, EC 2.7.2.11). Catalysed by glutamate 5-kinase: TE10_07190.
- L-Glutamyl 5-phosphate => L-Glutamate 5-semialdehyde. L-Glutamate 5-semialdehyde + Orthophosphate + NADP+ <=> L-Glutamyl 5-phosphate + NADPH + H+ (R03313, EC 1.2.1.41). Catalysed by glutamate-5-semialdehyde dehydrogenase: TE10_07185.

[Compounds on the reference map, across all species]
CoA; L-Glutamate; Malonyl-CoA; L-Cysteine; L-Proline; Pantetheine; Pantetheine 4'-phosphate; L-Glutamate 5-semialdehyde; L-Glutamyl 5-phosphate; (S)-1-Pyrroline-5-carboxylate; Thienamycin; (5R)-Carbapen-2-em-3-carboxylate; Epithienamycin E; (2S,5S)-trans-Carboxymethylproline; (3S,5S)-Carbapenam-3-carboxylic acid; 8-Dehydroxythienamycin; Northienamycin; OA-6129 B1; OA-6129 B2; N-Acetylthienamycin; Epithienamycin F; OA-6129 A; OA-6129 C; MM 4550; Deacetylepithienamycin F; C20817; C20818; C20819; 2,3-Dihydrothienamycin; C20821; C20822; C20823

This pathway is Carbapenem biosynthesis - Klebsiella ornithinolytica S12.
KEGG pathway ron00332
Class: Metabolism > Biosynthesis of other secondary metabolites

Carbapenems are broad-spectrum beta-lactam antibiotics, which are often considered as the antibiotics of last resort. A naturally occurring carbapenem, thienamycin, was first discovered in Streptomyces cattleya. This diagram shows how a simple carbapenem, carbapenem-3-carboxylate, is synthesized from malonyl-CoA and pyrroline-5-carboxylate. For structurally complex carbapenems, such as thienamycin, olivanic acid, epi-thienamycin and carbapenems of the OA-6129 group, uncertainty remains about the mechanism and timing for the inversion of the C-5 carbapenam bridgehead, the desaturation of the C-2/C-3 bond and the attachment of the C-2 and C-6 side chains.

[Related pathways]
- Arginine and proline metabolism
